Sulfur relay system - Dolosigranulum pigrum
KEGG pathway dpm04122
Organism: Dolosigranulum pigrum (Prokaryotes > Bacteria > Bacilli > Dolosigranulum)
Derived from the reference map by orthology, which does not show that the pathway is active here.
Class: Genetic Information Processing > Folding, sorting and degradation

## Interactions and regulation (reference wiring, genes placed by orthology)
Key: -> activation, -| inhibition, => induced expression, =| repressed expression, --- binding, -+- dissociation, ..> indirect effect, -/- lost interaction, ... state change.
FNV33_06035 [iscS]/FNV33_06760 [iscS] -> thiI

## Genes
FNV33_06035: cysteine desulfurase [K04487; EC 2.8.1.7]
FNV33_06760: cysteine desulfurase [K04487; EC 2.8.1.7]
mnmA (FNV33_06025): tRNA 2-thiouridine(34) synthase MnmA [K00566; EC 2.8.1.13]
thiI (FNV33_06755): tRNA 4-thiouridine(8) synthase ThiI [K03151; EC 2.8.1.4]
